# Aminoacyl-tRNA biosynthesis - Vibrio ostreae
KEGG pathway vos00970
Organism: Vibrio ostreae (Prokaryotes > Bacteria > other Gammaproteobacteria > Vibrio)
Derived from the reference map by orthology, which does not show that the pathway is active here.
Only part of this genome's gene assignments is listed here.
Class: Genetic Information Processing > Translation

Reactions:
- L-Tyrosine => L-Tyrosyl-tRNA(Tyr). ATP + L-Tyrosine + tRNA(Tyr) <=> AMP + Diphosphate + L-Tyrosyl-tRNA(Tyr) (R02918, EC 6.1.1.1). Catalysed by tyrosyl-tRNA synthetase: tyrS (KNV97_05045), tyrS (KNV97_21355).
- L-Arginine => L-Arginyl-tRNA(Arg). ATP + L-Arginine + tRNA(Arg) <=> AMP + Diphosphate + L-Arginyl-tRNA(Arg) (R03646, EC 6.1.1.19). Catalysed by arginyl-tRNA synthetase: argS (KNV97_07615).
- L-Asparagine => L-Asparaginyl-tRNA(Asn). ATP + L-Asparagine + tRNA(Asn) <=> AMP + Diphosphate + L-Asparaginyl-tRNA(Asn) (R03648, EC 6.1.1.22). Catalysed by asparaginyl-tRNA synthetase: asnS (KNV97_10385).
- L-Cysteine => L-Cysteinyl-tRNA(Cys). ATP + L-Cysteine + tRNA(Cys) <=> AMP + Diphosphate + L-Cysteinyl-tRNA(Cys) (R03650, EC 6.1.1.16). Catalysed by cysteinyl-tRNA synthetase: cysS (KNV97_12740).
- L-Glutamine => Glutaminyl-tRNA. ATP + L-Glutamine + tRNA(Gln) <=> AMP + Diphosphate + Glutaminyl-tRNA (R03652, EC 6.1.1.18). Catalysed by glutaminyl-tRNA synthetase: glnS (KNV97_14180).
- Glycine => Glycyl-tRNA(Gly). ATP + Glycine + tRNA(Gly) <=> AMP + Diphosphate + Glycyl-tRNA(Gly) (R03654, EC 6.1.1.14). Catalysed by glycyl-tRNA synthetase alpha chain: glyQ (KNV97_18605); glycyl-tRNA synthetase beta chain: glyS (KNV97_18610).
- L-Histidine => L-Histidyl-tRNA(His). ATP + L-Histidine + tRNA(His) <=> AMP + Diphosphate + L-Histidyl-tRNA(His) (R03655, EC 6.1.1.21). Catalysed by histidyl-tRNA synthetase: hisS (KNV97_15025).
- L-Isoleucine => L-Isoleucyl-tRNA(Ile). ATP + L-Isoleucine + tRNA(Ile) <=> AMP + Diphosphate + L-Isoleucyl-tRNA(Ile) (R03656, EC 6.1.1.5). Catalysed by isoleucyl-tRNA synthetase: ileS (KNV97_06205), ileS (KNV97_21620).
- L-Leucine => L-Leucyl-tRNA. ATP + L-Leucine + tRNA(Leu) <=> AMP + Diphosphate + L-Leucyl-tRNA (R03657, EC 6.1.1.4). Catalysed by leucyl-tRNA synthetase: leuS (KNV97_14370).
- L-Lysine => L-Lysyl-tRNA. ATP + L-Lysine + tRNA(Lys) <=> AMP + Diphosphate + L-Lysyl-tRNA (R03658, EC 6.1.1.6). Catalysed by lysyl-tRNA synthetase, class II: lysS (KNV97_21535).
- L-Methionine => L-Methionyl-tRNA. ATP + L-Methionine + tRNA(Met) <=> AMP + Diphosphate + L-Methionyl-tRNA (R03659, EC 6.1.1.10). Catalysed by methionyl-tRNA synthetase: metG (KNV97_13850).
- L-Methionyl-tRNA + 10-Formyltetrahydrofolate <=> Tetrahydrofolate + N-Formylmethionyl-tRNA (R03940, EC 2.1.2.9). Catalysed by methionyl-tRNA formyltransferase: fmt (KNV97_18490).
- L-Phenylalanine => L-Phenylalanyl-tRNA(Phe). ATP + L-Phenylalanine + tRNA(Phe) <=> AMP + Diphosphate + L-Phenylalanyl-tRNA(Phe) (R03660, EC 6.1.1.20). Catalysed by phenylalanyl-tRNA synthetase beta chain: pheT (KNV97_11930).
- L-Serine => L-Seryl-tRNA(Ser). ATP + L-Serine + tRNA(Ser) <=> AMP + Diphosphate + L-Seryl-tRNA(Ser) (R03662, EC 6.1.1.11). Catalysed by seryl-tRNA synthetase: serS (KNV97_09265).
- L-Threonine => L-Threonyl-tRNA(Thr). ATP + L-Threonine + tRNA(Thr) <=> AMP + Diphosphate + L-Threonyl-tRNA(Thr) (R03663, EC 6.1.1.3). Catalysed by threonyl-tRNA synthetase: thrS (KNV97_01035).
- L-Tryptophan => L-Tryptophanyl-tRNA(Trp). ATP + L-Tryptophan + tRNA(Trp) <=> AMP + Diphosphate + L-Tryptophanyl-tRNA(Trp) (R03664, EC 6.1.1.2). Catalysed by tryptophanyl-tRNA synthetase: trpS (KNV97_20185).
- L-Valine => L-Valyl-tRNA(Val). ATP + L-Valine + tRNA(Val) <=> AMP + Diphosphate + L-Valyl-tRNA(Val) (R03665, EC 6.1.1.9). Catalysed by valyl-tRNA synthetase: KNV97_20735.
- L-Aspartate => L-Aspartyl-tRNA(Asp). tRNA(Asp) + L-Aspartate + ATP <=> L-Aspartyl-tRNA(Asp) + Diphosphate + AMP (R05577, EC 6.1.1.12). Catalysed by aspartyl-tRNA synthetase: aspS (KNV97_09655).
- L-Glutamate => L-Glutamyl-tRNA(Glu). tRNA(Glu) + L-Glutamate + ATP <=> L-Glutamyl-tRNA(Glu) + Diphosphate + AMP (R05578, EC 6.1.1.17). Catalysed by glutamyl-tRNA synthetase: gltX (KNV97_06810).
- L-Serine => L-Seryl-tRNA(Sec). ATP + L-Serine + tRNA(Sec) <=> AMP + Diphosphate + L-Seryl-tRNA(Sec) (R08218, EC 6.1.1.11). Catalysed by seryl-tRNA synthetase: serS.

Other genes on the map:
- KNV97_16785: tRNA-Asn [K14220]
- KNV97_17545: tRNA-Asp [K14221]
- KNV97_18935: tRNA-Asp [K14221]
- KNV97_21775: tRNA-Asp [K14221]
- KNV97_14470: tRNA-Tyr [K14236]
